AGORA2 Senegalimassilia anaerobia JC110: Lysine metabolism
Organism: Senegalimassilia anaerobia JC110
4 reactions and 3 genes.

- LL-2,6-Diaminoheptanedioate + 2-Oxoglutarate <-> L-glutamate + H2O + H+ + 2,3,4,5-Tetrahydrodipicolinate in the cytosol. L,L-diaminopimelate aminotransferase (EC 2.6.1.83), encoded by SFHG_RS07470.
- LL-2,6-Diaminoheptanedioate <-> meso-2,6-Diaminoheptanedioate in the cytosol. diaminopimelate epimerase (EC 5.1.1.7), encoded by dapF.
- meso-2,6-Diaminoheptanedioate + H+ -> CO2 + L-lysine in the cytosol. diaminopimelate decarboxylase (EC 4.1.1.20), encoded by lysA.
- L-2-Amino-6-oxopimelate -> H2O + H+ + 2,3,4,5-Tetrahydrodipicolinate in the cytosol. L-2-Amino-6-oxopimelate conversion to 2,3,4,5-Tetrahydrodipicolinate (spontaneous), no gene assigned.

Genes: SFHG_RS07470, lysA, dapF